A KEGG organism pathway
Organism: Maioricimonas rarisocia (Prokaryotes > Bacteria > Planctomycetota > Maioricimonas)
The steps and any description are KEGG's general ones. This genome's genes are matched to them by orthology.

## Reactions
- Trinitrotoluene => 4-Hydroxylamino-2,6-dinitrotoluene. Trinitrotoluene + 2 NADPH + 2 H+ <=> 4-Hydroxylamino-2,6-dinitrotoluene + 2 NADP+ + H2O (R08014, EC 1.-.-.-). Catalysed by N-ethylmaleimide reductase: nemA (Mal4_54680).
- Trinitrotoluene => 4-Hydroxylamino-2,6-dinitrotoluene. Trinitrotoluene + 2 NADH + 2 H+ <=> 4-Hydroxylamino-2,6-dinitrotoluene + 2 NAD+ + H2O (R08017, EC 1.-.-.-). Catalysed by N-ethylmaleimide reductase: nemA.
- Trinitrotoluene => 2-Hydroxylamino-4,6-dinitrotoluene. Trinitrotoluene + 2 NADH + 2 H+ <=> 2-Hydroxylamino-4,6-dinitrotoluene + 2 NAD+ + H2O (R08042, EC 1.-.-.-). Catalysed by N-ethylmaleimide reductase: nemA.

This pathway is Nitrotoluene degradation - Maioricimonas rarisocia.
KEGG pathway mri00633
Class: Metabolism > Xenobiotics biodegradation and metabolism
